# LOC104827624 targets

Organism: Tarenaya hassleriana
Source: PlantRegMap
Method: promoter motif matches that lie in conserved elements or pass the FunTFBS conservation filter

Targets with a functional binding site (FunTFBS) (4):
LOC104807736, LOC104801264, LOC104815379, LOC104818835

Targets with a motif in a conserved element (75):
LOC104798539, LOC104798540, LOC104800228, LOC104800262, LOC104801393, LOC104802232, LOC104802858, LOC104803767, LOC104804009, LOC104804176, LOC104804992, LOC104806106, LOC104806234, LOC104806306, LOC104806356, LOC104806538, LOC104806570, LOC104806694, LOC104806874, LOC104807036, LOC104807223, LOC104807649, LOC104808533, LOC104808621, LOC104809354,
LOC104809362, LOC104809380, LOC104809829, LOC104809831, LOC104809832, LOC104810952, LOC104811691, LOC104811692, LOC104812311, LOC104812716, LOC104812890, LOC104812966, LOC104813309, LOC104813596, LOC104813751, LOC104814375, LOC104814376, LOC104814912, LOC104815637, LOC104816196, LOC104816207, LOC104816534, LOC104817173, LOC104817470, LOC104818040,
LOC104818046, LOC104818715, LOC104818798, LOC104818866, LOC104819513, LOC104819535, LOC104819579, LOC104821250, LOC104821595, LOC104822612, LOC104823046, LOC104823397, LOC104823404, LOC104823815, LOC104824450, LOC104824461, LOC104824761, LOC104824873, LOC104825471, LOC104826272, LOC104826302, LOC104826751, LOC104826752, LOC104827131, LOC104827133

Product: transcription factor ABA-INDUCIBLE bHLH-TYPE-like
